Predicted complex BHLHA15-PARP12
Organism: Homo sapiens
Complex Portal accession: CPX-22720

Components:
BHLHA15 (Class A basic helix-loop-helix protein 15, UniProt Q7RTS1)
PARP12 (Protein mono-ADP-ribosyltransferase PARP12, UniProt Q9H0J9)

hu.MAP: huMAP3_06086.1
Evidence: machine learning method evidence used in automatic assertion (ECO:0008004)